MapMan bin: RNA biosynthesis > DNA-dependent RNA polymerase (Pol) complexes > Pol I-V shared regulatory components > subunit 5
Species: Erigeron canadensis
Database: MapMan bin assignment (PLAZA 5.0)
Identifier: 15.1.6.3
Parent bin: RNA biosynthesis > DNA-dependent RNA polymerase (Pol) complexes > Pol I-V shared regulatory components

Genes assigned to this bin (5):
ECA234G0562 ECA234G2918 ECA238G1562 ECA248G2693 ECA234G3519
